D-ribose degradation in Streptomyces avermitilis MA-4680 = NBRC 14893

Class: Carbohydrate metabolism. Proteins placed by automatic annotation (unreviewed entries).

Sub-pathway: D-ribose 5-phosphate from beta-D-ribopyranose
Step 2 of 2: ribokinase (EC 2.7.1.15). Genes: rbsK (SAVERM_5317, Q82CM7)
  D-ribose + ATP = D-ribose 5-phosphate + ADP + H(+) [RHEA:13697]
